MapMan bin: Protein homeostasis > ubiquitin-proteasome system > ubiquitin-fold protein conjugation > MUB conjugation > ubiquitin-fold protein (MUB)
Species: Solanum lycopersicum
Database: MapMan bin assignment (PLAZA 5.0)
Identifier: 19.2.2.5.1
Parent bin: Protein homeostasis > ubiquitin-proteasome system > ubiquitin-fold protein conjugation > MUB conjugation

Genes assigned to this bin (5):
LOC101244769, LOC101262467, LOC101252160, LOC101265189, LOC101246014
